Polycomb repressive complex - Varroa jacobsoni
KEGG pathway vja03083
Organism: Varroa jacobsoni (Eukaryotes > Animals > other Arthropods > Chelicerates)
Genes are placed on KEGG's reference pathway by orthology. The organism may not use every step.
Class: Genetic Information Processing > Chromosome

Genes:
* E(z) (111260309): histone-lysine N-methyltransferase EZH2-like isoform X1 [K11430; EC 2.1.1.356]
* 111263136: polycomb protein eed-like isoform X1 [K11462]
* Su(z)12 (111263867): polycomb protein suz12-A-like [K11463]
* Caf1-55 (111260903): probable histone-binding protein Caf1 isoform X1 [K10752]
* Pcl (111262003): uncharacterized protein LOC111262003 [K11485]
* Jarid2 (111267942): protein Jumonji-like [K11478]
* caly (111258884): ubiquitin carboxyl-terminal hydrolase BAP1-like [K08588; EC 3.4.19.12]
* 111259970: uncharacterized protein LOC111259970 [K11471]
* sxc (111265227): UDP-N-acetylglucosamine--peptide N-acetylglucosaminyltransferase 110 kDa subunit-like isoform X1 [K09667; EC 2.4.1.255]
* Hcf (111272639): host cell factor 1-like [K14966]
* 111267988: transcriptional repressor protein YY1-like isoform X1 [K09201]
* 111259696: forkhead box protein K2-like [K09404]
* 111269315: forkhead box protein K2-like [K09404]
* Sce (111260685): E3 ubiquitin-protein ligase RING2-like [K10695; EC 2.3.2.27]
* 111258549: mediator of RNA polymerase II transcription subunit 15-like isoform X1 [K11456]
* 111272811: polyhomeotic-like protein 1 isoform X1 [K11457]
* 111271047: aurora kinase C-like [K11479; EC 2.7.11.1]
* eff (111272428): ubiquitin-conjugating enzyme E2-17 kDa-like [K06689; EC 2.3.2.23]
* Usp16-45 (111265287): ubiquitin carboxyl-terminal hydrolase 16-like isoform X1 [K11844; EC 3.4.19.12]
* Kdm2 (111271887): lysine-specific demethylase 2B-like isoform X1 [K10276; EC 1.14.11.27]
* SkpA (111259941): S-phase kinase-associated protein 1-like [K03094]
* 111259943: SKP1-like protein 4 isoform X1 [K03094]
* Usp7 (111266254): ubiquitin carboxyl-terminal hydrolase 7-like [K11838; EC 3.4.19.12]
* l(3)73Ah (111259553): polycomb group RING finger protein 3-like isoform X1 [K11488]
* CkIIbeta (111259067): casein kinase II subunit beta [K03115]
* wap (111273161): DDB1- and CUL4-associated factor 7 [K11805]
* 111269817: uncharacterized protein LOC111269817 [K14827]
* nej (111264963): histone acetyltransferase p300-like [K04498; EC 2.3.1.48]
* 111273693: transcription factor Dp-1-like [K04683]
* 111259152: protein max-like [K04453]
* 111264299: lethal(3)malignant brain tumor-like protein 4 [K24387]
* 111261199: chromobox protein homolog 1-like [K11586]
* wds (111265823): WD repeat-containing protein 5 [K14963]
* HDAC1 (111272969): probable histone deacetylase 1-B [K06067; EC 3.5.1.98]
